N(7)-methylguanine-tRNA biosynthesis in Anaerobacillus isosaccharinicus

Class: tRNA modification. Proteins placed by automatic annotation (unreviewed entries).

Member: tRNA (guanine(46)-N(7))-methyltransferase (EC 2.1.1.33). Genes: trmB (AWH56_013755, A0A1S2KTL7)
  guanosine(46) in tRNA + S-adenosyl-L-methionine = N(7)-methylguanosine(46) in tRNA + S-adenosyl-L-homocysteine [RHEA:42708]
